Organism: Enterococcus dispar ATCC 51266. Proteins placed by automatic annotation (unreviewed entries).

Sub-pathway: CO(2) and NH(3) from carbamoyl phosphate
Step 1 of 1: carbamate kinase (EC 2.7.2.2). Genes: OMK_01419 (S0KMI3), OMK_01049 (S1NXK6)
  hydrogencarbonate + NH4(+) + ATP = carbamoyl phosphate + ADP + H2O + H(+) [RHEA:10152]

Pathway: carbamoyl phosphate degradation (metabolic intermediate metabolism) in Enterococcus dispar ATCC 51266.
